Phenylacetate degradation in Prauserella isguenensis

Class: Aromatic compound metabolism. Proteins placed by automatic annotation (unreviewed entries).

Member: phenylacetate--CoA ligase (EC 6.2.1.30). Genes: FHS23_001502 (A0A839S194)
  2-phenylacetate + ATP + CoA = phenylacetyl-CoA + AMP + diphosphate [RHEA:20956]
